Organism: Dioscorea rotundata

Inferred computationally, by protein orthology, from the curated rice pathway; names of forms and residue numbers follow that pathway's proteins.

Steps, following the curated links (steps without a link are placed after those that make their inputs):

Step 1: Glutaminase
Inputs: L-Gln + H2O
Outputs: L-Glu + NH3
Takes place in: cytosol
Catalysed by: glutaminase, glutaminase activity (EC 3.5.1.2)
Where:
  L-Gln = L-glutamine zwitterion
  L-Glu = L-glutamate(1-)
  glutaminase = any of LOC120262818, LOC120275768
Leads to: step 2

Step 2: glutamate 5-kinase
Inputs: L-Glu + ATP
Outputs: L-glutamate-5-phosphate + ADP
Takes place in: cytosol
Catalysed by: LOC120261312, glutamate 5-kinase activity (EC 2.7.2.11)
Where:
  L-glutamate-5-phosphate = L-gamma-glutamyl phosphate
Leads to: step 3

Step 3: glutamate-5-semialdehyde dehydrogenase
Inputs: L-glutamate-5-phosphate + NADPH + H+
Outputs: L-Glu5S + Pi + NADP+
Takes place in: cytosol
Catalysed by: LOC120261312, glutamate-5-semialdehyde dehydrogenase (NADP+) activity (EC 1.2.1.41)
Where:
  L-Glu5S = L-glutamic 5-semialdehyde zwitterion
Leads to: step 5
Leads on, in another pathway, to: ornithine aminotransferase

Step 4: arginase
Inputs: L-Arg + H2O
Outputs: L-Orn + Urea
Takes place in: cytosol
Catalysed by: LOC120259537, arginase activity (EC 3.5.3.1)
Where:
  L-Arg = L-argininium(1+)
  L-Orn = L-ornithinium(1+)
Leads to: step 5, step 6
Leads on, in another pathway, to: ornithine carbamoyltransferase; ornithine aminotransferase; Conversion of L-Ornithine to L-citrulline

Step 5: ornithine aminotransferase (L-glutamate-5-semialdehyde to L-ornithine)
Inputs: L-Glu + L-Glu5S
Outputs: L-Orn + 2OG
Takes place in: cytosol
Where:
  2OG = 2-oxoglutarate(2-)
Follows, from another pathway: ornithine carbamoyltransferase

Step 6: ornithine carbamoyltransferase (L-ornithine to L-citrulline)
Inputs: L-Orn + CAP
Outputs: L-Cit + Pi
Takes place in: cytosol
Where:
  CAP = carbamoyl phosphate(2-)
  L-Cit = L-citrulline zwitterion
Follows, from another pathway: Synthesis of L-Ornithine catalyzed by deacetylase; ornithine aminotransferase

Step 7: Proline dehydrogenase
Inputs: FAD + L-Pro
Outputs: FADH2 + 1PYR-5COOH
Takes place in: mitochondrial matrix
Catalysed by: LOC120270650, proline dehydrogenase activity (EC 1.5.5.2)
Where:
  L-Pro = L-proline zwitterion
  1PYR-5COOH = (S)-1-pyrroline-5-carboxylate
Leads on, in another pathway, to: 1-pyrroline-5-carboxylate dehydrogenase

Members (5): LOC120259537, LOC120261312, LOC120262818, LOC120270650, LOC120275768

These steps make up the pathway: Citrulline biosynthesis
Plant Reactome R-DRO-1119495; GO: L-citrulline biosynthetic process (GO:0019240)

Parent pathway: Amino acid biosynthesis